Citric Acid Cycle in Roseovarius indicus B108
Subsystem of EMBL GEMs Roseovarius indicus B108, a genome-scale metabolic model of Roseovarius indicus B108. It holds 10 reactions and 11 genes.
The model file names no subsystems; reactions are grouped by the subsystem or pathway that their identifiers have in BiGG, VMH, KEGG or MetaCyc, so a group may be only a fragment of its pathway.

1. Oxoglutarate dehydrogenase (dihydrolipoamide S-succinyltransferase) (AKGDb), EC 2.3.1.61
   Coenzyme A + S Succinyldihydrolipoamide -> Succinyl-CoA + Dihydrolipoamide  (cytosol)
   Genes: odhB

2. Succinyl-CoA synthetase (ADP-forming) (SUCOAS), EC 6.2.1.5
   ATP + Coenzyme A + Succinate <-> ADP + Phosphate + Succinyl-CoA  (cytosol)
   Genes: sucC and sucD

3. Fumarase (FUM), EC 4.2.1.2
   Fumarate + H2O <-> L-Malate  (cytosol)
   Genes: fumC

4. Malate dehydrogenase (MDH), EC 1.1.1.37
   L-Malate + Nicotinamide adenine dinucleotide <-> H+ + Nicotinamide adenine dinucleotide - reduced + Oxaloacetate  (cytosol)
   Genes: RIdsm_RS04940 or mdh

5. Citrate synthase (CS), EC 2.3.3.3
   Acetyl-CoA + H2O + Oxaloacetate -> Citrate + Coenzyme A + H+  (cytosol)
   Genes: gltA or RIdsm_RS27255

6. Aconitase (ACONT), EC 4.2.1.3
   Citrate <-> Isocitrate  (cytosol)
   Genes: acnA

7. Aconitase (half-reaction B, Isocitrate hydro-lyase) (ACONTb), EC 4.2.1.3
   Cis-Aconitate + H2O <-> Isocitrate  (cytosol)
   Genes: acnA

8. Isocitrate dehydrogenase (NADP) (ICDHyr), EC 1.1.1.42
   Isocitrate + Nicotinamide adenine dinucleotide phosphate <-> 2-Oxoglutarate + CO2 + Nicotinamide adenine dinucleotide phosphate - reduced  (cytosol)
   Genes: RIdsm_RS19010

9. Aconitase (half-reaction A, Citrate hydro-lyase) (ACONTa), EC 4.2.1.3
   Citrate <-> Cis-Aconitate + H2O  (cytosol)
   Genes: acnA

10. Succinate dehydrogenase (SUCD1), EC 1.3.5.1
   Flavin adenine dinucleotide reduced + Fumarate -> Flavin adenine dinucleotide oxidized + Succinate  (cytosol)
   Genes: RIdsm_RS05810

Genes: acnA, odhB, gltA, RIdsm_RS27255, fumC, RIdsm_RS19010, RIdsm_RS04940, mdh, RIdsm_RS05810, sucC, sucD